ZNF765: predicted functional interactions
Reactome functional interaction network. Organism: Homo sapiens.

- ZNF765 has a predicted functional interaction (classifier score) with SP7 (0.89), VEZF1 (0.89), ZBTB47 (0.89), ZBTB48 (0.89), ZFP37 (0.89), ZFP62 (0.90), ZFP92 (0.91), ZNF100 (0.90), ZNF101 (0.89), ZNF140 (0.89), ZNF142 (0.89), ZNF160 (0.89), ZNF169 (0.89), ZNF17 (0.88), ZNF175 (0.88), ZNF225 (0.92), ZNF227 (0.88), ZNF232 (0.89), ZNF235 (0.89), ZNF260 (0.88), ZNF264 (0.90), ZNF28 (0.92), ZNF302 (0.89), ZNF304 (0.93), ZNF33B (0.89), ZNF347 (0.89), ZNF383 (0.89), ZNF397 (0.89), ZNF417 (0.89), ZNF433 (0.91), ZNF44 (0.89), ZNF440 (0.90), ZNF441 (0.89), ZNF442 (0.89), ZNF443 (0.89), ZNF467 (0.96), ZNF468 (0.91), ZNF473 (0.88), ZNF485 (0.89), ZNF486 (0.89), ZNF490 (0.89), ZNF491 (0.89), ZNF497 (0.89), ZNF510 (0.89), ZNF517 (0.89), ZNF527 (0.89), ZNF543 (0.89), ZNF550 (0.89), ZNF551 (0.88), ZNF554 (0.89), ZNF558 (0.90), ZNF563 (0.89), ZNF567 (0.88), ZNF57 (0.89), ZNF570 (0.89), ZNF581 (0.97), ZNF584 (0.89), ZNF585A (0.91), ZNF585B (0.91), ZNF587 (0.89), ZNF594 (0.89), ZNF611 (0.94), ZNF614 (0.89), ZNF615 (0.89), ZNF625 (0.89), ZNF626 (0.89), ZNF627 (0.89), ZNF653 (0.89), ZNF664 (0.90), ZNF667 (0.90), ZNF670 (0.89), ZNF672 (0.91), ZNF683 (0.89), ZNF700 (0.89), ZNF701 (0.90), ZNF708 (0.90), ZNF709 (0.89), ZNF710 (0.89), ZNF713 (0.89), ZNF746 (0.90), ZNF761 (0.92), ZNF766 (0.89), ZNF770 (0.89), ZNF776 (0.89), ZNF777 (0.89), ZNF778 (0.89), ZNF791 (0.89), ZNF799 (0.89), ZNF8 (0.89), ZNF800 (0.92), ZNF808 (0.90), ZNF813 (0.88), ZNF823 (0.89), ZNF83 (0.89), ZNF844 (0.89), ZNF845 (0.93).